Pathway: Motor proteins - Atta colombica
KEGG pathway acoc04814
Organism: Atta colombica (Eukaryotes > Animals > Insects > Hymenoptera)
Derived from the reference map by orthology, which does not show that the pathway is active here.
Only part of this genome's gene assignments is listed here.
Class: Cellular Processes > Cell motility

Genes:
* DCTN1-p150 (108687401): dynactin 1 [K04648]
* 108688612: tubulin alpha-1 chain [K07374]
* 108689702: tubulin alpha-1 chain-like [K07374]
* 108691181: tubulin beta chain-like [K07375]
* 108692340: myosin-IIIb-like [K08834; EC 2.7.11.1]
* ninaC (108695174): neither inactivation nor afterpotential protein C [K08834; EC 2.7.11.1]
* zip (108685674): myosin heavy chain 9/10/11/14 [K10352]
* Myo31DF (108685769): myosin-IA [K10356]
* Myo61F (108691107): myosin-IB isoform X1 [K10356]
* 108691337: LOW QUALITY PROTEIN: unconventional myosin-Ie-like [K10356]
* didum (108686053): myosin V [K10357]
* jar (108692587): myosin VI [K10358]
* ck (108692545): myosin VIIa [K10359]
* 108691341: myosin IX [K10360]
* Myo10A (108685334): myosin XV [K10361]
* 108687523: myosin XVIII [K10362]
* cpa (108690783): F-actin-capping protein subunit alpha [K10364]
* cpb (108690294): F-actin-capping protein subunit beta [K10365]
* Tm2 (108687706): tropomyosin-1 [K10373]
* 108694328: tropomyosin 2 [K10374]
* 108684777: tubulin gamma [K10389]
* 108687675: tubulin delta [K10390]
* 108690048: tubulin epsilon [K10391]
* unc-104 (108687538): kinesin family member 1 [K10392]
* Klp10A (108689678): kinesin family member 2/24 [K10393]
* Klp64D (108684984): kinesin family member 3A [K10394]
* Klp3A (108690303): kinesin family member 4 [K10395]
* Khc (108687272): kinesin heavy chain isoform X1 [K10396; EC 5.6.1.3]
* Klp61F (108695120): kinesin family member 11 [K10398]
* 108691318: kinesin family member 12 [K10399]
* Klp67A (108686281): kinesin family member 18A [K10401]
* 108692436: protein claret segregational-like [K10405; EC 5.6.1.4]
* Klc (108686698): kinesin light chain [K10407]
* 108694502: dynein axonemal intermediate chain 1 [K10409]
* 108690759: dynein axonemal light chain 1 [K10411]
* Dhc64C (108695184): dynein cytoplasmic 1 heavy chain [K10413]
* sw (108686476): dynein cytoplasmic 1 intermediate chain [K10415]
* 108693940: dynein cytoplasmic 2 light intermediate chain [K10417]
* 108688232: dynein light chain LC8-type [K10418]
* robl (108691925): dynein light chain roadblock-type [K10419]
* Dlc90F (108684807): dynein light chain Tctex-type 1/3 [K10420]
* DCTN2-p50 (108690900): dynactin 2 [K10424]
* 108687903: dynactin 3 [K10425]
* DCTN4-p62 (108686265): dynactin 4 [K10426]
* DCTN5-p25 (108690622): dynactin 5 [K10427]
* DCTN6-p27 (108688756): dynactin 6 [K10428]
* Dnai2 (108692833): dynein axonemal intermediate chain 2 [K11143]
* TpnT (108695191): troponin T, fast skeletal muscle [K12046]
* Mlc-c (108690745): myosin light chain 6 [K12751]
* sqh (108686555): myosin regulatory light chain 12 [K12757]
* hook (108688761): protein HOOK3 [K16536]
* Arp1 (108692000): centractin [K16575]
* Arp10 (108694991): actin-related protein 10 [K16576]
* 108689932: BICD family-like cargo adapter [K16756]
* 108692350: kinesin family member 23 [K17387]
* Mhc (108693115): myosin heavy chain 6/7 [K17751]
* 108688781: PERQ amino acid-rich with GYF domain-containing protein 2-like [K17914]
* Khc-73 (108689561): kinesin-like protein KIF13B isoform X1 [K17914]
* neb (108685725): kinesin family member 14 [K17915]
* Klp68D (108694667): kinesin family member 3B [K20196]
* Klp31E (108688345): kinesin family member 21 [K24185]
* 108689406: dynein axonemal intermediate chain 4 [K24723]
* Kap3 (108687586): kinesin-associated protein 3 [K25388]
